Organism: Spirodela polyrhiza
Source: MapMan bin assignment (PLAZA 5.0)

Genes assigned to this bin (2):
- Spipo10G0056000
- Spipo25G0014200

MapMan bin: RNA processing > RNA surveillance > mRNA deadenylation-dependent decay > mRNA decapping complex > regulatory component DCP1
Identifier: 16.4.2.2.1
Parent bin: RNA processing > RNA surveillance > mRNA deadenylation-dependent decay > mRNA decapping complex
